Organism: Trochodendron aralioides
Source: MapMan bin assignment (PLAZA 5.0)

Systemic signalling (7):
TAR636G3494, TAR376G0485, TAR628G0228, TAR628G1096, TAR628G0464, TAR636G2777, TAR365G0237

Nitrate system (16):
TAR371G0478, TAR371G0691, TAR371G0985, TAR371G1181, TAR375G0327, TAR462G0002, TAR622G0418, TAR622G0860, TAR622G1149, TAR623G0748, TAR629G0003, TAR629G0300, TAR629G1097, TAR629G1362, TAR629G2355, TAR629G3418

Nitrate (2):
TAR624G1222, TAR628G1493

Ammonium (9):
TAR362G1153, TAR374G0659, TAR375G0916, TAR375G0942, TAR622G0114, TAR622G0676, TAR629G0032, TAR629G3187, TAR636G2034

Glutamate deamination (5):
TAR272G0004, TAR375G1107, TAR623G0348, TAR626G1853, TAR633G2713

Aspartate aminotransferase (6):
TAR383G0185, TAR623G1757, TAR624G0277, TAR383G0352, TAR627G0984, TAR626G0363

MapMan bin: Nutrient uptake > nitrogen assimilation
Identifier: 25.1
Parent bin: Nutrient uptake
Child terms with annotated genes: Nutrient uptake > nitrogen assimilation > systemic nitrogen signalling (7); Nutrient uptake > nitrogen assimilation > nitrate uptake system (16); Nutrient uptake > nitrogen assimilation > nitrate assimilation (2); Nutrient uptake > nitrogen assimilation > ammonium assimilation (9); Nutrient uptake > nitrogen assimilation > glutamate deamination (5); Nutrient uptake > nitrogen assimilation > aspartate aminotransferase (6)
